N-Glycan biosynthesis in cyanobacterium UCYN-A
Subsystem of Path2Models BMID000000141476, a genome-scale metabolic model of cyanobacterium UCYN-A. It holds 1 reaction and 2 genes.
The model assigns no subsystems; reactions are grouped by the KEGG pathway of their KEGG reaction, so a group may be only a fragment of its pathway. Arrows are two-way because the pipeline did not curate directions.

1. GDPmannose:dolichyl-phosphate O-beta-D-mannosyltransferase, EC 2.4.1.83
   H(+) + GDP-alpha-D-mannose + Dolichyl phosphate <=> Dolichyl phosphate D-mannose + GDP(2-)  (intracellular)
   Genes: UCYN_08180 or UCYN_12200

Genes: UCYN_08180, UCYN_12200